# Phytohormone action > gibberellin > transport

Organism: Aquilegia oxysepala
Source: MapMan bin assignment (PLAZA 5.0)

Phytohormone action > gibberellin > transport > multi-functional transporter (NPF3.1) (3):
Aqoxy3G03951, Aqoxy3G00320, Aqoxy3G00321

Identifier: 11.6.4
Parent bin: Phytohormone action > gibberellin
Child terms with annotated genes: Phytohormone action > gibberellin > transport > multi-functional transporter (NPF3.1) (3)
